Pentose phosphate pathway in Henriciella marina DSM 19595
Subsystem of EMBL GEMs Henriciella marina DSM 19595, a genome-scale metabolic model of Henriciella marina DSM 19595. It holds 11 reactions and 11 genes.
The model file names no subsystems; reactions are grouped by the subsystem or pathway that their identifiers have in BiGG, VMH, KEGG or MetaCyc, so a group may be only a fragment of its pathway.

1. Sedoheptulose 1,7-bisphosphate D-glyceraldehyde-3-phosphate-lyase (FBA3), EC 4.1.2.13
   Sedoheptulose 1,7-bisphosphate <=> Dihydroxyacetone phosphate + D-Erythrose 4-phosphate  (cytosol)
   Genes: WP_018148899.1

2. Transaldolase (TALA), EC 2.2.1.2
   Glyceraldehyde 3-phosphate + Sedoheptulose 7-phosphate <=> D-Erythrose 4-phosphate + D-Fructose 6-phosphate  (cytosol)
   Genes: WP_018148839.1

3. Transketolase (TKT2), EC 2.2.1.1
   D-Erythrose 4-phosphate + D-Xylulose 5-phosphate <=> D-Fructose 6-phosphate + Glyceraldehyde 3-phosphate  (cytosol)
   Genes: WP_018146737.1 or WP_018148426.1 or WP_018148895.1

4. Transketolase (TKT1), EC 2.2.1.1
   Alpha-D-Ribose 5-phosphate + D-Xylulose 5-phosphate <=> Glyceraldehyde 3-phosphate + Sedoheptulose 7-phosphate  (cytosol)
   Genes: WP_018146737.1 or WP_018148426.1 or WP_018148895.1

5. Beta-D-Glucose-6-phosphate NADP+ 1-oxoreductase (G6PBDH), EC 1.1.1.49
   NADP+ + Beta D glucose 6 phosphate => 6-phospho-D-glucono-1,5-lactone + H+ + NADPH  (cytosol)
   Genes: WP_018149521.1

6. Glucose 6-phosphate dehydrogenase (G6PDH2r), EC 1.1.1.49
   D-Glucose 6-phosphate + NADP+ <=> 6-phospho-D-glucono-1,5-lactone + H+ + NADPH  (cytosol)
   Genes: WP_018149521.1

7. 6-phosphogluconolactonase (PGL), EC 3.1.1.31
   6-phospho-D-glucono-1,5-lactone + H2O => 6-Phospho-D-gluconate + H+  (cytosol)
   Genes: WP_018146864.1

8. 6-phosphogluconate dehydratase (EDD), EC 4.2.1.12
   6-Phospho-D-gluconate => 2-Dehydro-3-deoxy-D-gluconate 6-phosphate + H2O  (cytosol)
   Genes: WP_018149522.1

9. 2-dehydro-3-deoxy-phosphogluconate aldolase (EDA), EC 4.1.2.55
   2-Dehydro-3-deoxy-D-gluconate 6-phosphate => Glyceraldehyde 3-phosphate + Pyruvate  (cytosol)
   Genes: WP_018149524.1

10. Ribose-5-phosphate isomerase (RPI), EC 5.3.1.6
   Alpha-D-Ribose 5-phosphate <=> D-Ribulose 5-phosphate  (cytosol)
   Genes: WP_018147119.1

11. Ribulose 5-phosphate 3-epimerase (RPE), EC 5.1.3.1
   D-Ribulose 5-phosphate <=> D-Xylulose 5-phosphate  (cytosol)
   Genes: WP_018148953.1

Genes: WP_018149524.1, WP_018149522.1, WP_018148899.1, WP_018149521.1, WP_018146864.1, WP_018148953.1, WP_018147119.1, WP_018148839.1, WP_018146737.1, WP_018148426.1, WP_018148895.1